# Peptidoglycan biosynthesis - Thioclava litoralis
KEGG pathway tlb00550
Organism: Thioclava litoralis (Prokaryotes > Bacteria > Alphaproteobacteria > Thioclava)
Derived from the reference map by orthology, which does not show that the pathway is active here.
Only part of this genome's gene assignments is listed here.
Class: Metabolism > Glycan biosynthesis and metabolism

Peptidoglycan is a macromolecule made of long aminosugar strands cross-linked by short peptides. It forms the cell wall in bacteria surrounding the cytoplasmic membrane. The glycan strands are typically comprised of repeating N-acetylglucosamine (GlcNAc) and N-acetylmuramic acid (MurNAc) disaccharides. Each MurNAc is linked to a peptide of three to five amino acid residues. Disaccharide subunits are first assembled on the cytoplasmic side of the bacterial membrane on a polyisoprenoid anchor (lipid I and II). Polymerization of disaccharide subunits by transglycosylases and cross-linking of glycan strands by transpeptidases occur on the other side of the membrane. Bacterial cell wall biosynthesis inhibitors form a major class of antibiotics.

## Reactions
UDP-N-acetyl-alpha-D-glucosamine => UDP-N-acetyl-3-(1-carboxyvinyl)-D-glucosamine. Phosphoenolpyruvate + UDP-N-acetyl-alpha-D-glucosamine <=> UDP-N-acetyl-3-(1-carboxyvinyl)-D-glucosamine + Orthophosphate (R00660, EC 2.5.1.7). Catalysed by UDP-N-acetylglucosamine 1-carboxyvinyltransferase: murA (RPE78_08985).
UDP-N-acetyl-3-(1-carboxyvinyl)-D-glucosamine => UDP-N-acetylmuramate. UDP-N-acetylmuramate + NAD+ <=> UDP-N-acetyl-3-(1-carboxyvinyl)-D-glucosamine + NADH + H+ (R03191, EC 1.3.1.98). Catalysed by UDP-N-acetylmuramate dehydrogenase: murB (RPE78_01650).
UDP-N-acetylmuramate => UDP-N-acetylmuramoyl-L-alanine. ATP + UDP-N-acetylmuramate + L-Alanine <=> ADP + Orthophosphate + UDP-N-acetylmuramoyl-L-alanine (R03193, EC 6.3.2.8). Catalysed by UDP-N-acetylmuramate--alanine ligase: murC (RPE78_01660).
UDP-N-acetylmuramoyl-L-alanine => UDP-N-acetylmuramoyl-L-alanyl-D-glutamate. ATP + UDP-N-acetylmuramoyl-L-alanine + D-Glutamate <=> ADP + Orthophosphate + UDP-N-acetylmuramoyl-L-alanyl-D-glutamate (R02783, EC 6.3.2.9). Catalysed by UDP-N-acetylmuramoylalanine--D-glutamate ligase: murD (RPE78_01675).
UDP-N-acetylmuramoyl-L-alanyl-gamma-D-glutamyl-L-lysine + D-Alanyl-D-alanine => UDPMurNAc(oyl-L-Ala-D-gamma-Glu-L-Lys-D-Ala-D-Ala). ATP + UDP-N-acetylmuramoyl-L-alanyl-gamma-D-glutamyl-L-lysine + D-Alanyl-D-alanine <=> ADP + Orthophosphate + UDPMurNAc(oyl-L-Ala-D-gamma-Glu-L-Lys-D-Ala-D-Ala) (R04573, EC 6.3.2.10). Catalysed by UDP-N-acetylmuramoyl-tripeptide--D-alanyl-D-alanine ligase: murF (RPE78_01685).
UDPMurNAc(oyl-L-Ala-D-gamma-Glu-L-Lys-D-Ala-D-Ala) + di-trans,poly-cis-Undecaprenyl phosphate => MurAc(oyl-L-Ala-D-gamma-Glu-L-Lys-D-Ala-D-Ala)-diphospho-undecaprenol. UDPMurNAc(oyl-L-Ala-D-gamma-Glu-L-Lys-D-Ala-D-Ala) + di-trans,poly-cis-Undecaprenyl phosphate <=> UMP + MurAc(oyl-L-Ala-D-gamma-Glu-L-Lys-D-Ala-D-Ala)-diphospho-undecaprenol (R05629, EC 2.7.8.13). Catalysed by phospho-N-acetylmuramoyl-pentapeptide-transferase: mraY (RPE78_01680).
UDP-N-acetylmuramoyl-L-alanyl-D-glutamate => UDP-N-acetylmuramoyl-L-alanyl-gamma-D-glutamyl-meso-2,6-diaminopimelate. ATP + UDP-N-acetylmuramoyl-L-alanyl-D-glutamate + meso-2,6-Diaminoheptanedioate <=> ADP + Orthophosphate + UDP-N-acetylmuramoyl-L-alanyl-gamma-D-glutamyl-meso-2,6-diaminopimelate (R02788, EC 6.3.2.13). Catalysed by UDP-N-acetylmuramoyl-L-alanyl-D-glutamate--2,6-diaminopimelate ligase: RPE78_01690.
UDP-N-acetylmuramoyl-L-alanyl-gamma-D-glutamyl-meso-2,6-diaminopimelate + D-Alanyl-D-alanine => UDP-N-acetylmuramoyl-L-alanyl-D-glutamyl-6-carboxy-L-lysyl-D-alanyl-D-alanine. ATP + UDP-N-acetylmuramoyl-L-alanyl-gamma-D-glutamyl-meso-2,6-diaminopimelate + D-Alanyl-D-alanine <=> ADP + Orthophosphate + UDP-N-acetylmuramoyl-L-alanyl-D-glutamyl-6-carboxy-L-lysyl-D-alanyl-D-alanine (R04617, EC 6.3.2.10). Catalysed by UDP-N-acetylmuramoyl-tripeptide--D-alanyl-D-alanine ligase: murF.
UDP-N-acetylmuramoyl-L-alanyl-D-glutamyl-6-carboxy-L-lysyl-D-alanyl-D-alanine + di-trans,poly-cis-Undecaprenyl phosphate => Undecaprenyl-diphospho-N-acetylmuramoyl-L-alanyl-D-glutamyl-meso-2,6-diaminopimeloyl-D-alanyl-D-alanine. UDP-N-acetylmuramoyl-L-alanyl-D-glutamyl-6-carboxy-L-lysyl-D-alanyl-D-alanine + di-trans,poly-cis-Undecaprenyl phosphate <=> UMP + Undecaprenyl-diphospho-N-acetylmuramoyl-L-alanyl-D-glutamyl-meso-2,6-diaminopimeloyl-D-alanyl-D-alanine (R05630, EC 2.7.8.13). Catalysed by phospho-N-acetylmuramoyl-pentapeptide-transferase: mraY.
UDP-N-acetyl-3-(1-carboxyvinyl)-D-glucosamine => UDP-N-acetylmuramate. UDP-N-acetylmuramate + NADP+ <=> UDP-N-acetyl-3-(1-carboxyvinyl)-D-glucosamine + NADPH + H+ (R03192, EC 1.3.1.98). Catalysed by UDP-N-acetylmuramate dehydrogenase: murB.
trans,trans-Farnesyl diphosphate => di-trans,poly-cis-Undecaprenyl diphosphate. trans,trans-Farnesyl diphosphate + 8 Isopentenyl diphosphate <=> di-trans,poly-cis-Undecaprenyl diphosphate + 8 Diphosphate (R06447, EC 2.5.1.31). Catalysed by undecaprenyl diphosphate synthase: uppS (RPE78_13165).

## Other genes on the map
ftsW (RPE78_01670): peptidoglycan glycosyltransferase [K03588; EC 2.4.99.28]
mtgA (RPE78_05805): peptidoglycan glycosyltransferase [K03814; EC 2.4.99.28]
mrdA (RPE78_03130): penicillin-binding protein 2 [K05515; EC 3.4.16.4]
rodA (RPE78_03135): peptidoglycan glycosyltransferase [K05837; EC 2.4.99.28]
